# Carbon fixation pathways in prokaryotes - Paucimonas lemoignei
KEGG pathway plg00720
Organism: Paucimonas lemoignei (Prokaryotes > Bacteria > Betaproteobacteria > Paucimonas)
Derived from the reference map by orthology, which does not show that the pathway is active here.
Class: Metabolism > Energy metabolism

[Reductive citrate cycle (Arnon-Buchanan cycle) (module M00173, partly present)]
Step 1: Acetyl-CoA => Pyruvate. Reaction R01196 or R10866. No gene is listed for this step.
Step 2: Pyruvate => Phosphoenolpyruvate. ATP + Pyruvate + H2O <=> AMP + Phosphoenolpyruvate + Orthophosphate (R00199, EC 2.7.9.2). Catalysed by pyruvate, water dikinase: ppsA (NCTC10937_02043).
Step 3: Phosphoenolpyruvate => Oxaloacetate. Orthophosphate + Oxaloacetate <=> H2O + Phosphoenolpyruvate + CO2 (R00345, EC 4.1.1.31). Catalysed by phosphoenolpyruvate carboxylase: ppc (NCTC10937_01440).
- Alternative to steps 2-3: Pyruvate => Oxaloacetate. ATP + Pyruvate + HCO3- <=> ADP + Orthophosphate + Oxaloacetate (R00344, EC 6.4.1.1). Catalysed by pyruvate carboxylase subunit A: cfiB (NCTC10937_05221); pyruvate carboxylase subunit B: cfiA (NCTC10937_05220).
Step 4: Oxaloacetate => (S)-Malate. Reaction R00342. No gene is listed for this step.
Step 5: (S)-Malate <=> Fumarate. (S)-Malate <=> Fumarate + H2O (R01082, EC 4.2.1.2). Catalysed by fumarate hydratase, class I: fumA (NCTC10937_01234); fumarate hydratase, class II: fumC (NCTC10937_01014), fumC-1 (NCTC10937_04002).
Step 6: Fumarate <=> Succinate. Quinone + Succinate <=> Hydroquinone + Fumarate (R02164, EC 1.3.5.1). Catalysed by succinate dehydrogenase flavoprotein subunit: sdhA (NCTC10937_03293); succinate dehydrogenase iron-sulfur subunit: sdhB (NCTC10937_03292); succinate dehydrogenase cytochrome b subunit: sdhC (NCTC10937_03295); succinate dehydrogenase membrane anchor subunit: sdhD (NCTC10937_03294).
Step 7: Succinate => Succinyl-CoA. ATP + Succinate + CoA <=> ADP + Orthophosphate + Succinyl-CoA (R00405, EC 6.2.1.5). Catalysed by succinyl-CoA synthetase alpha subunit: sucD (NCTC10937_03285); succinyl-CoA synthetase beta subunit: sucC (NCTC10937_03286).
Step 8: Succinyl-CoA => 2-Oxoglutarate. Reaction R01197. No gene is listed for this step.
Step 9: 2-Oxoglutarate => Isocitrate. Isocitrate + NADP+ <=> 2-Oxoglutarate + CO2 + NADPH + H+ (R00267, EC 1.1.1.42). Catalysed by isocitrate dehydrogenase: icd (NCTC10937_03524).
Step 10: Isocitrate => cis-Aconitate. Isocitrate <=> cis-Aconitate + H2O (R01900, EC 4.2.1.3). Catalysed by aconitate hydratase 2 / 2-methylisocitrate dehydratase: acnB (NCTC10937_03643); aconitate hydratase A / 2-methylisocitrate dehydratase: acn (NCTC10937_03060), acnA (NCTC10937_03699).
Step 11: cis-Aconitate => Citrate. Citrate <=> cis-Aconitate + H2O (R01325, EC 4.2.1.3). Catalysed by aconitate hydratase 2 / 2-methylisocitrate dehydratase: acnB; aconitate hydratase A / 2-methylisocitrate dehydratase: acn, acnA.
Step 12: Citrate => (3S)-Citryl-CoA. Reaction R01322. No gene is listed for this step.
Step 13: (3S)-Citryl-CoA => Oxaloacetate + Acetyl-CoA. Reaction R00354. No gene is listed for this step.

[Further reactions]
- Acetyl-CoA => Malonyl-CoA. ATP + Acetyl-CoA + HCO3- <=> ADP + Orthophosphate + Malonyl-CoA (R00742, EC 6.4.1.2). Catalysed by acetyl-CoA carboxylase, biotin carboxylase subunit: accC_2 (NCTC10937_00845), accC_3 (NCTC10937_03245); acetyl-CoA carboxylase carboxyl transferase subunit alpha: accA (NCTC10937_01483); acetyl-CoA carboxylase carboxyl transferase subunit beta: accD_1 (NCTC10937_01726); acetyl-CoA carboxylase biotin carboxyl carrier protein: accB_1 (NCTC10937_00846), accB_2 (NCTC10937_03244).
- Acetoacetyl-CoA => Acetyl-CoA. 2 Acetyl-CoA <=> CoA + Acetoacetyl-CoA (R00238, EC 2.3.1.9). Catalysed by acetyl-CoA C-acetyltransferase: fadA_1 (NCTC10937_01853), thlA_1 (NCTC10937_02800), thlA_2 (NCTC10937_04504), fadI (NCTC10937_04740).
- 10-Formyltetrahydrofolate => 5,10-Methenyltetrahydrofolate. 5,10-Methenyltetrahydrofolate + H2O <=> 10-Formyltetrahydrofolate + H+ (R01655, EC 3.5.4.9). Catalysed by methylenetetrahydrofolate dehydrogenase (NADP+) / methenyltetrahydrofolate cyclohydrolase: folD_1 (NCTC10937_03451), folD (NCTC10937_03680).
- 5,10-Methenyltetrahydrofolate => 5,10-Methylenetetrahydrofolate. 5,10-Methylenetetrahydrofolate + NADP+ <=> 5,10-Methenyltetrahydrofolate + NADPH (R01220, EC 1.5.1.5). Catalysed by methylenetetrahydrofolate dehydrogenase (NADP+) / methenyltetrahydrofolate cyclohydrolase: folD_1, folD.
- 5,10-Methylenetetrahydrofolate => 5-Methyltetrahydrofolate. 5-Methyltetrahydrofolate + NAD+ <=> 5,10-Methylenetetrahydrofolate + NADH + H+ (R07168, EC 1.5.1.54). Catalysed by methylenetetrahydrofolate reductase (NADH): metF (NCTC10937_00343).
- Acetyl-CoA <=> Acetyl phosphate. Acetyl-CoA + Orthophosphate <=> CoA + Acetyl phosphate (R00230, EC 2.3.1.8). Catalysed by phosphate acetyltransferase: pta (NCTC10937_04349).
- Acetate => Acetyl-CoA. ATP + Acetate + CoA <=> AMP + Diphosphate + Acetyl-CoA (R00235, EC 6.2.1.1). Catalysed by acetyl-CoA synthetase: acs (NCTC10937_03879), acsA (NCTC10937_04502).
